Organism: Cucumis sativus
Source: MapMan bin assignment (MapMan store resource 536)

Subgroup 1 (6):
csav3_6g009480, csav3_2g029630, csav3_1g038690, csav3_3g017480, csav3_1g038710, csav3_5g018740

Subgroup 2 (3):
csav3_3g040660, csav3_6g004820, csav3_7g029160

Subgroup 3 (1):
csav3_3g017600

Subgroup 4 (1):
csav3_3g003080

MapMan bin: Protein homeostasis > protein quality control > Hsp90 chaperone system
Identifier: 19.1.6
Parent bin: Protein homeostasis > protein quality control
Child terms with annotated genes: Protein homeostasis > protein quality control > Hsp90 chaperone system > chaperone (Hsp90) (6); Protein homeostasis > protein quality control > Hsp90 chaperone system > Hsp90-co-chaperone (P23) (3); Protein homeostasis > protein quality control > Hsp90 chaperone system > Hsp90-co-chaperone (SGT1) (1); Protein homeostasis > protein quality control > Hsp90 chaperone system > Hsp90/Hsp70-co-chaperone (HOP) (1)
